C5-Branched dibasic acid metabolism - Vibrio cidicii
KEGG pathway vcid00660
Organism: Vibrio cidicii (Prokaryotes > Bacteria > other Gammaproteobacteria > Vibrio)
The steps and any description are KEGG's general ones. This genome's genes are matched to them by orthology.
Only part of this genome's gene assignments is listed here.
Class: Metabolism > Carbohydrate metabolism

[Reactions]
* (R)-2-Methylmalate <=> 2-Methylmaleate. (R)-2-Methylmalate <=> 2-Methylmaleate + H2O (R03896, EC 4.2.1.35). Catalysed by 3-isopropylmalate/(R)-2-methylmalate dehydratase small subunit: leuD (ACSEYT_12725).
* 2-Methylmaleate <=> D-erythro-3-Methylmalate. 2-Methylmaleate + H2O <=> D-erythro-3-Methylmalate (R03898, EC 4.2.1.35). Catalysed by 3-isopropylmalate/(R)-2-methylmalate dehydratase small subunit: leuD.
* D-erythro-3-Methylmalate <=> 2-Oxobutanoate. 2-Oxobutanoate + CO2 + NADH + H+ <=> D-erythro-3-Methylmalate + NAD+ (R00994, EC 1.1.1.85). Catalysed by 3-isopropylmalate dehydrogenase: leuB (ACSEYT_12715).
* Pyruvate => (S)-2-Acetolactate. (S)-2-Acetolactate + CO2 <=> 2 Pyruvate (R00226, EC 2.2.1.6). Catalysed by acetolactate synthase I/II/III large subunit: ACSEYT_12680; acetolactate synthase I/III small subunit: ilvN (ACSEYT_12675); acetolactate synthase II small subunit: ilvM (ACSEYT_14850).
* Itaconate <=> Itaconyl-CoA. ATP + Itaconate + CoA <=> ADP + Orthophosphate + Itaconyl-CoA (R02404, EC 6.2.1.5). Catalysed by succinyl-CoA synthetase alpha subunit: sucD (ACSEYT_10355); succinyl-CoA synthetase beta subunit: sucC (ACSEYT_10360).
